Pathway: riboflavin metabolic pathway
Species: Chlorocebus sabaeus
Database: Rat Genome Database Pathway Ontology annotations
Description: Those metabolic reactions involving riboflavin, also known as vitamin B2 - a water-soluble vitamin. B2 occurs in several products and is a precursor for flavin coenzymes.
Identifier: PW:0000137
Parent terms: is a metabolic pathway of cofactors, vitamins, nutrients
Evidence codes: ISO sequence orthology

Genes annotated directly: ISO from SMPDB (5):
- ACP1 (acid phosphatase 1)
- ENPP1 (ectonucleotide pyrophosphatase/phosphodiesterase 1)
- FLAD1 (flavin adenine dinucleotide synthetase 1)
- RFK (riboflavin kinase)
- TYR (tyrosinase)
